MapMan bin: Solute transport > carrier-mediated transport > CDF superfamily
Species: Digitaria exilis
Database: MapMan bin assignment (PLAZA 5.0)
Identifier: 24.2.9
Parent bin: Solute transport > carrier-mediated transport
Child terms with annotated genes: Solute transport > carrier-mediated transport > CDF superfamily > CaCA family (24); Solute transport > carrier-mediated transport > CDF superfamily > CDF family (16)

Solute transport > carrier-mediated transport > CDF superfamily > CaCA family (24):
Dexi5A01G0017130, Dexi9B01G0044600, Dexi4A01G0003440, Dexi5A01G0002140, Dexi9B01G0032070, Dexi5B01G0002140, Dexi4A01G0003430, Dexi3B01G0014710, Dexi3A01G0014530, Dexi1B01G0010070, Dexi7B01G0022040, Dexi5A01G0002130, Dexi9A01G0033260, Dexi7A01G0021360, Dexi1A01G0003580, Dexi3B01G0002750, Dexi8B01G0015300, Dexi1A01G0010750, Dexi1A01G0013240, Dexi9A01G0014650, Dexi1B01G0003600, Dexi3A01G0002650, Dexi5B01G0017460, Dexi1B01G0012530

Solute transport > carrier-mediated transport > CDF superfamily > CDF family (16):
Dexi1B01G0031590 Dexi3A01G0010060 Dexi7B01G0003190 Dexi3B01G0010230 Dexi5B01G0032140 Dexi5B01G0008560 Dexi9A01G0035960 Dexi1A01G0027760 Dexi7A01G0002290 Dexi9B01G0041120 Dexi1A01G0032450 Dexi9B01G0034620 Dexi1B01G0027760 Dexi9A01G0041980 Dexi5A01G0008070 Dexi5A01G0031930
